# Antxr1
Organism: Mus musculus (translated from human by orthology)
Identifier: Q9CZ52
Protein name: Anthrax toxin receptor 1

Regulation collected from pathway and interaction resources:
Treml2 (Trem-like transcript 2 protein) acts on Antxr1 [Cellinker; PMID 32589946]
Wnt5a (Protein Wnt-5a) acts on Antxr1 [CellTalkDB; PMID 32103204]
Signalling regulators without a cited paper, each activates Antxr1: Furin [Wang]
Ar (Androgen receptor) regulates transcription of Antxr1 [HTRIdb; PMID 20610535]
Tp53 (Cellular tumor antigen p53) induces transcription of Antxr1 [RegNetwork, TRED, TRRUST, DoRothEA confidence A; PMID 11711532]
Binding partners, no direction known: Bcl2l1 [HPRD, SPIKE; PMID 11574549, 16189514]; Brca1 [HPRD, SPIKE; PMID 20566643, 16713569]; Lrp6 [HPRD, SPIKE; PMID 16564009, 17145710]